Lysine degradation in Firmicutes bacterium CAG:176 (metagenomic species pangenome msp_0306)
Subsystem of Gut microbiome atlas model msp_0306, a genome-scale metabolic model of Firmicutes bacterium CAG:176 (metagenomic species pangenome msp_0306). It holds 6 reactions.
The model file names no subsystems; reactions are grouped by the subsystem or pathway that their identifiers have in BiGG, VMH, KEGG or MetaCyc, so a group may be only a fragment of its pathway.

reaction | equation | compartment | EC | gene rule | PMID
L-Lysine 2,3-aminomutase | L-Lysine ⇌ L-beta-Lysine | cytosol | 5.4.3.2 | - | -
(3S)-3,6-Diaminohexanoate 5,6-aminomutase | L-beta-Lysine ⇌ (3S,5S)-3,5-Diaminocaproate | cytosol | 5.4.3.3 | - | -
Butanoyl-CoA:acetoacetate CoA-transferase | Butyryl-CoA + Acetoacetate ⇌ Butyrate + Acetoacetyl-CoA | cytosol | 2.8.3.9 | - | -
L-3-Aminobutyryl-CoA ammonia-lyase | L-3-Aminobutyryl-CoA → NH3 + Crotonyl-CoA | cytosol | 4.3.1.14 | - | -
5,10-Methylenetetrahydrofolate:glycine hydroxymethyltransferase | Glycine + 4-Trimethylammoniobutanal ⇌ 3-Hydroxy-N6,N6,N6-trimethyl-L-lysine | cytosol | 2.1.2.1, 4.1.2.- | - | -
L-erythro-3,5-diaminohexanoate:NAD+ oxidoreductase (deaminating) | NADH + NH3 + H+ + (S)-5-Amino-3-oxohexanoate → H2O + NAD + (3S,5S)-3,5-Diaminocaproate | cytosol | 1.4.1.11 | - | -